Organism: Erigeron canadensis
Source: MapMan bin assignment (PLAZA 5.0)

Pre-assembly (17):
ECA232G1242, ECA232G4560, ECA233G0879, ECA233G6037, ECA234G1071, ECA234G1894, ECA236G3170, ECA236G4835, ECA238G0198, ECA238G2846, ECA240G2496, ECA240G3021, ECA240G3323, ECA240G3480, ECA246G3700, ECA248G3328, ECA248G3543

Transamidase complex (5):
ECA247G0750, ECA248G2407, ECA240G3011, ECA236G0910, ECA246G2761

MapMan bin: Protein modification > lipidation > glycophosphatidylinositol (GPI) anchor addition
Identifier: 18.3.4
Parent bin: Protein modification > lipidation
Child terms with annotated genes: Protein modification > lipidation > glycophosphatidylinositol (GPI) anchor addition > GPI pre-assembly (17); Protein modification > lipidation > glycophosphatidylinositol (GPI) anchor addition > GPI transamidase complex (5)
